Organism: Helianthus annuus

Inferred computationally, by protein orthology, from the curated rice pathway; names of forms and residue numbers follow that pathway's proteins.

Steps:

Reaction 1: Formation of L-Gln from L-Glu in cytosol
Inputs: NH3 + ATP + L-Glu
Outputs: ADP + L-Gln + Pi
Location: cytosol
Catalysed by: Homologues of glutamate-ammonia ligase, glutamine synthetase activity (EC 6.3.1.2)
Where:
  L-Glu = L-glutamate(1-)
  L-Gln = L-glutamine zwitterion
  Homologues of glutamate-ammonia ligase = any of HanXRQr2_Chr14g0646981, LOC110868051, HanXRQr2_Chr14g0647081, HanXRQr2_Chr16g0747261
Leads on, in another pathway, to: L-glutamine+2-oxaloglutarate+ 2 reduced ferredoxins->2 L-glutamate+2 oxidized ferredoxins; glutamate synthesis (NADH dependent) plastidic

Members (4): HanXRQr2_Chr14g0646981, HanXRQr2_Chr14g0647081, HanXRQr2_Chr16g0747261, LOC110868051

Name of the pathway: Nitrate assimilation
Plant Reactome R-HAN-1119291; GO: nitrate assimilation (GO:0042128)

Part of: Inorganic nutrients metabolism